Oryzalexin S biosynthesis

Organism: Citrullus lanatus
Source: Plant Reactome R-CLA-1119521; GO: diterpene phytoalexin biosynthetic process (GO:0051502)

Inferred computationally, by protein orthology, from the curated rice pathway; names of forms and residue numbers follow that pathway's proteins.

Parent pathway: Secondary metabolism

Steps:

(1) syn-copalyl diphosphate->stemar-13-ene
Equation: syn-copalyl diphosphate -> stemar-13-ene
Location: plastid stroma
Enzyme or catalyst: Cla005482
Where:
  syn-copalyl diphosphate = 5alpha,9beta,10alpha-labda-8(20),13-dien-15-yl diphosphate

Genes (1): Cla005482